Pathway: Peptidoglycan biosynthesis - Fructilactobacillus ixorae
KEGG pathway fix00550
Organism: Fructilactobacillus ixorae (Prokaryotes > Bacteria > Bacilli > Fructilactobacillus)
Derived from the reference map by orthology, which does not show that the pathway is active here.
Class: Metabolism > Glycan biosynthesis and metabolism

[Reactions]
- UDP-N-acetyl-alpha-D-glucosamine => UDP-N-acetyl-3-(1-carboxyvinyl)-D-glucosamine. Phosphoenolpyruvate + UDP-N-acetyl-alpha-D-glucosamine <=> UDP-N-acetyl-3-(1-carboxyvinyl)-D-glucosamine + Orthophosphate (R00660, EC 2.5.1.7). Catalysed by UDP-N-acetylglucosamine 1-carboxyvinyltransferase: M8332_01375, murA (M8332_02450).
- UDP-N-acetyl-3-(1-carboxyvinyl)-D-glucosamine => UDP-N-acetylmuramate. UDP-N-acetylmuramate + NAD+ <=> UDP-N-acetyl-3-(1-carboxyvinyl)-D-glucosamine + NADH + H+ (R03191, EC 1.3.1.98). Catalysed by UDP-N-acetylmuramate dehydrogenase: murB (M8332_02010).
- UDP-N-acetylmuramate => UDP-N-acetylmuramoyl-L-alanine. ATP + UDP-N-acetylmuramate + L-Alanine <=> ADP + Orthophosphate + UDP-N-acetylmuramoyl-L-alanine (R03193, EC 6.3.2.8). Catalysed by UDP-N-acetylmuramate--alanine ligase: murC (M8332_03020).
- UDP-N-acetylmuramoyl-L-alanine => UDP-N-acetylmuramoyl-L-alanyl-D-glutamate. ATP + UDP-N-acetylmuramoyl-L-alanine + D-Glutamate <=> ADP + Orthophosphate + UDP-N-acetylmuramoyl-L-alanyl-D-glutamate (R02783, EC 6.3.2.9). Catalysed by UDP-N-acetylmuramoylalanine--D-glutamate ligase: murD (M8332_04525).
- UDP-N-acetylmuramoyl-L-alanyl-gamma-D-glutamyl-L-lysine + D-Alanyl-D-alanine => UDPMurNAc(oyl-L-Ala-D-gamma-Glu-L-Lys-D-Ala-D-Ala). ATP + UDP-N-acetylmuramoyl-L-alanyl-gamma-D-glutamyl-L-lysine + D-Alanyl-D-alanine <=> ADP + Orthophosphate + UDPMurNAc(oyl-L-Ala-D-gamma-Glu-L-Lys-D-Ala-D-Ala) (R04573, EC 6.3.2.10). Catalysed by UDP-N-acetylmuramoyl-tripeptide--D-alanyl-D-alanine ligase: M8332_01400.
- UDPMurNAc(oyl-L-Ala-D-gamma-Glu-L-Lys-D-Ala-D-Ala) + di-trans,poly-cis-Undecaprenyl phosphate => MurAc(oyl-L-Ala-D-gamma-Glu-L-Lys-D-Ala-D-Ala)-diphospho-undecaprenol. UDPMurNAc(oyl-L-Ala-D-gamma-Glu-L-Lys-D-Ala-D-Ala) + di-trans,poly-cis-Undecaprenyl phosphate <=> UMP + MurAc(oyl-L-Ala-D-gamma-Glu-L-Lys-D-Ala-D-Ala)-diphospho-undecaprenol (R05629, EC 2.7.8.13). Catalysed by phospho-N-acetylmuramoyl-pentapeptide-transferase: mraY (M8332_04530).
- MurAc(oyl-L-Ala-D-gamma-Glu-L-Lys-D-Ala-D-Ala)-diphospho-undecaprenol => Undecaprenyl-diphospho-N-acetylmuramoyl-(N-acetylglucosamine)-L-alanyl-gamma-D-glutamyl-L-lysyl-D-alanyl-D-alanine. MurAc(oyl-L-Ala-D-gamma-Glu-L-Lys-D-Ala-D-Ala)-diphospho-undecaprenol + UDP-N-acetyl-alpha-D-glucosamine <=> Undecaprenyl-diphospho-N-acetylmuramoyl-(N-acetylglucosamine)-L-alanyl-gamma-D-glutamyl-L-lysyl-D-alanyl-D-alanine + UDP (R05662, EC 2.4.1.227). Catalysed by UDP-N-acetylglucosamine--N-acetylmuramyl-(pentapeptide) pyrophosphoryl-undecaprenol N-acetylglucosamine transferase: murG (M8332_04520).
- Undecaprenyl-diphospho-N-acetylmuramoyl-(N-acetylglucosamine)-L-alanyl-gamma-D-glutamyl-L-lysyl-D-alanyl-D-alanine => Undecaprenyl-diphospho-N-acetylmuramoyl-(N-acetylglucosamine)-L-alanyl-D-isoglutaminyl-L-lysyl-D-alanyl-D-alanine. ATP + Undecaprenyl-diphospho-N-acetylmuramoyl-(N-acetylglucosamine)-L-alanyl-gamma-D-glutamyl-L-lysyl-D-alanyl-D-alanine + Ammonia <=> ADP + Orthophosphate + Undecaprenyl-diphospho-N-acetylmuramoyl-(N-acetylglucosamine)-L-alanyl-D-isoglutaminyl-L-lysyl-D-alanyl-D-alanine (R05030, EC 6.3.5.13). Catalysed by lipid II isoglutaminyl synthase (glutamine-hydrolysing): M8332_02365; lipid II isoglutaminyl synthase (glutamine-hydrolysing): M8332_02370.
- UDP-N-acetylmuramoyl-L-alanyl-D-glutamate => UDP-N-acetylmuramoyl-L-alanyl-gamma-D-glutamyl-meso-2,6-diaminopimelate. ATP + UDP-N-acetylmuramoyl-L-alanyl-D-glutamate + meso-2,6-Diaminoheptanedioate <=> ADP + Orthophosphate + UDP-N-acetylmuramoyl-L-alanyl-gamma-D-glutamyl-meso-2,6-diaminopimelate (R02788, EC 6.3.2.13). Catalysed by UDP-N-acetylmuramoyl-L-alanyl-D-glutamate--2,6-diaminopimelate ligase: M8332_02920.
- UDP-N-acetylmuramoyl-L-alanyl-gamma-D-glutamyl-meso-2,6-diaminopimelate + D-Alanyl-D-alanine => UDP-N-acetylmuramoyl-L-alanyl-D-glutamyl-6-carboxy-L-lysyl-D-alanyl-D-alanine. ATP + UDP-N-acetylmuramoyl-L-alanyl-gamma-D-glutamyl-meso-2,6-diaminopimelate + D-Alanyl-D-alanine <=> ADP + Orthophosphate + UDP-N-acetylmuramoyl-L-alanyl-D-glutamyl-6-carboxy-L-lysyl-D-alanyl-D-alanine (R04617, EC 6.3.2.10). Catalysed by UDP-N-acetylmuramoyl-tripeptide--D-alanyl-D-alanine ligase: M8332_01400.
- UDP-N-acetylmuramoyl-L-alanyl-D-glutamyl-6-carboxy-L-lysyl-D-alanyl-D-alanine + di-trans,poly-cis-Undecaprenyl phosphate => Undecaprenyl-diphospho-N-acetylmuramoyl-L-alanyl-D-glutamyl-meso-2,6-diaminopimeloyl-D-alanyl-D-alanine. UDP-N-acetylmuramoyl-L-alanyl-D-glutamyl-6-carboxy-L-lysyl-D-alanyl-D-alanine + di-trans,poly-cis-Undecaprenyl phosphate <=> UMP + Undecaprenyl-diphospho-N-acetylmuramoyl-L-alanyl-D-glutamyl-meso-2,6-diaminopimeloyl-D-alanyl-D-alanine (R05630, EC 2.7.8.13). Catalysed by phospho-N-acetylmuramoyl-pentapeptide-transferase: mraY.
- Undecaprenyl-diphospho-N-acetylmuramoyl-L-alanyl-D-glutamyl-meso-2,6-diaminopimeloyl-D-alanyl-D-alanine => Undecaprenyl-diphospho-N-acetylmuramoyl-(N-acetylglucosamine)-L-alanyl-D-glutamyl-meso-2,6-diaminopimeloyl-D-alanyl-D-alanine. Undecaprenyl-diphospho-N-acetylmuramoyl-L-alanyl-D-glutamyl-meso-2,6-diaminopimeloyl-D-alanyl-D-alanine + UDP-N-acetyl-alpha-D-glucosamine <=> Undecaprenyl-diphospho-N-acetylmuramoyl-(N-acetylglucosamine)-L-alanyl-D-glutamyl-meso-2,6-diaminopimeloyl-D-alanyl-D-alanine + UDP (R05032, EC 2.4.1.227). Catalysed by UDP-N-acetylglucosamine--N-acetylmuramyl-(pentapeptide) pyrophosphoryl-undecaprenol N-acetylglucosamine transferase: murG.
- UDP-N-acetyl-3-(1-carboxyvinyl)-D-glucosamine => UDP-N-acetylmuramate. UDP-N-acetylmuramate + NADP+ <=> UDP-N-acetyl-3-(1-carboxyvinyl)-D-glucosamine + NADPH + H+ (R03192, EC 1.3.1.98). Catalysed by UDP-N-acetylmuramate dehydrogenase: murB.
- D-Alanine <=> D-Alanyl-D-alanine. ATP + 2 D-Alanine <=> ADP + Orthophosphate + D-Alanyl-D-alanine (R01150, EC 6.3.2.4). Catalysed by D-alanine-D-alanine ligase: M8332_02475.
- di-trans,poly-cis-Undecaprenol => di-trans,poly-cis-Undecaprenyl phosphate. ATP + di-trans,poly-cis-Undecaprenol <=> ADP + di-trans,poly-cis-Undecaprenyl phosphate (R05626, EC 2.7.1.66). Catalysed by undecaprenol kinase: M8332_03815.
- trans,trans-Farnesyl diphosphate => di-trans,poly-cis-Undecaprenyl diphosphate. trans,trans-Farnesyl diphosphate + 8 Isopentenyl diphosphate <=> di-trans,poly-cis-Undecaprenyl diphosphate + 8 Diphosphate (R06447, EC 2.5.1.31). Catalysed by undecaprenyl diphosphate synthase: M8332_04015.

[Other genes on the map]
- M8332_03465: penicillin-binding protein [K05366; EC 2.4.99.28, 3.4.16.4]
- M8332_02955: PBP1A family penicillin-binding protein [K12555; EC 2.4.99.28, 3.4.16.4]
- M8332_04535: penicillin-binding protein [K08724]
- M8332_03175: penicillin-binding protein 2 [K21465]
- M8332_06695: serine hydrolase [K07258; EC 3.4.16.4]
